Glucagon signaling in metabolic regulation

Organism: Rattus norvegicus
Source: Reactome R-RNO-163359; GO: cellular response to glucagon stimulus (GO:0071377)

Inferred computationally, by protein orthology, from the curated human pathway; names of forms and residue numbers follow that pathway's proteins.

References, PMID: 12626323

Part of: Integration of energy metabolism
Child pathways:
- PKA activation in glucagon signalling

Steps:

(1) Glucagon binds to Glucagon receptor
GCG(53-81) [extracellular region] + GCGR [plasma membrane] => GCGR:GCG(53-81) [plasma membrane]
Catalysed by: GCGR [plasma membrane], glucagon receptor activity
Where:
  GCGR:GCG(53-81) = complex of GCG(53-81), GCGR
References, PMID: 11946536, 15464082, 8144028, 2826231

Participating genes (sub-pathways included) (8): Gcg, Gcgr, Prkaca, Prkacb, Prkar1a, Prkar1b, Prkar2a, Prkar2b